Dimethylallyl diphosphate biosynthesis in Halorubrum saccharovorum

Class: Isoprenoid biosynthesis. Proteins placed by automatic annotation (unreviewed entries).

Other members. Genes: FK85_20815 (A0A081EW89)
